MapMan bin: Coenzyme metabolism > prenylquinone biosynthesis > solanesyl diphosphate synthase activities > trans-long-chain prenyl diphosphate synthase (PPPS)
Species: Oryza sativa Kitaake
Database: MapMan bin assignment (PLAZA 5.0)
Identifier: 7.8.2.2
Parent bin: Coenzyme metabolism > prenylquinone biosynthesis > solanesyl diphosphate synthase activities

Genes assigned to this bin (1):
- OsKitaake06g253200
